Lysine biosynthesis in uncultured Gardnerella sp.
Subsystem of 293424.5 (emmamglass/bacterialvaginosis_interactions), a genome-scale metabolic model of uncultured Gardnerella sp.. It holds 4 reactions and 4 genes.
The model file names no subsystems; reactions are grouped by the subsystem or pathway that their identifiers have in BiGG, VMH, KEGG or MetaCyc, so a group may be only a fragment of its pathway.
Identifiers like sgo:SGO_0459 are KEGG genes, often of other species, which seem to stand in for this genome's matching genes.

- N-Succinyl-L-2,6-diaminopimelate + H2O <=> Succinate + LL-2,6-Diaminopimelate in the cytosol. N-Succinyl-LL-2,6-diaminoheptanedioate amidohydrolase (EC 3.5.1.18), encoded by sgo:SGO_0459.
- 2-Oxoglutarate + N-acetyl-LL-2,6-diaminopimelate <=> L-2-Acetamido-6-oxopimelate + L-Glutamate in the cytosol. Acetyl-L,L-diaminopimelate aminotransferase (EC 2.6.1.-), encoded by tum:CBW65_11470.
- meso-2,6-Diaminopimelate + ATP + UDP-N-acetylmuramoyl-L-alanyl-D-glutamate => UDP-N-acetylmuramoyl-L-alanyl-D-gamma-glutamyl-meso-2-6-diaminopimelate + ADP + Phosphate + H+ in the cytosol. Udp-N-Acetylmuramoyl-L-Alanyl-D-Glutamate:(L)-Meso-2,6-Diaminoheptanedioate Gamma-Ligase (Adp-Forming) (EC 6.3.2.13), encoded by mec:Q7C_874.
- Ala-Ala + UDP-N-acetylmuramoyl-L-alanyl-D-gamma-glutamyl-meso-2-6-diaminopimelate + ATP <=> UDP-N-acetylmuramoyl-L-alanyl-D-glutamyl-6-carboxy-L-lysyl-D-alanyl- D-alanine + ADP + Phosphate + H+ in the cytosol. UDP-N-acetylmuramoyl-L-alanyl-D-glutamyl-meso-2,6-diaminopimeloyl-D-alanyl-D-alanine synthetase (EC 6.3.2.10, 6.3.2.15), encoded by gvh:HMPREF9231_1087.

Genes: gvh:HMPREF9231_1087, sgo:SGO_0459, tum:CBW65_11470, mec:Q7C_874